Biotin metabolism - Microcystis sp. MC19
KEGG pathway miq00780
Organism: Microcystis sp. MC19 (Prokaryotes > Bacteria > Cyanobacteriota > Microcystis)
The steps and any description are KEGG's general ones. This genome's genes are matched to them by orthology.
Only part of this genome's gene assignments is listed here.
Class: Metabolism > Metabolism of cofactors and vitamins

Biotin biosynthesis, BioU pathway, pimeloyl-ACP/CoA => biotin (module M00950, partly present):
1. Pimeloyl-[acyl-carrier protein] => 8-Amino-7-oxononanoate. Pimeloyl-[acyl-carrier protein] + L-Alanine <=> 8-Amino-7-oxononanoate + Acyl-carrier protein + CO2 (R10124, EC 2.3.1.47). Catalysed by 8-amino-7-oxononanoate synthase: B5D77_09245.
2. New starting compound: Pimeloyl-CoA => 8-Amino-7-oxononanoate. Pimeloyl-CoA + L-Alanine <=> 8-Amino-7-oxononanoate + CoA + CO2 (R03210, EC 2.3.1.47). Catalysed by 8-amino-7-oxononanoate synthase: B5D77_09245.
3. 8-Amino-7-oxononanoate => 8-Amino-7-(carboxyamino)nonanoate. 8-Amino-7-oxononanoate + Protein lysine + CO2 <=> 8-Amino-7-(carboxyamino)nonanoate + [Protein]-(S)-2-amino-6-oxohexanoate (R12935, EC 2.6.1.121). Catalysed by 8-amino-7-oxononanoate carboxylating dehydrogenase: B5D77_06185.
4. 8-Amino-7-(carboxyamino)nonanoate => Dethiobiotin. 8-Amino-7-(carboxyamino)nonanoate + ATP <=> Dethiobiotin + ADP + Orthophosphate (R12934, EC 6.3.3.3). Catalysed by dethiobiotin synthetase: B5D77_09380.
5. Dethiobiotin => Biotin. Reaction R01078.

Further reactions:
  3-Ketoglutaryl-[acp] methyl ester => 3-Hydroxyglutaryl-[acp] methyl ester. 3-Ketoglutaryl-[acp] methyl ester + NADPH + H+ <=> 3-Hydroxyglutaryl-[acp] methyl ester + NADP+ (R10116, EC 1.1.1.100). Catalysed by 3-oxoacyl-[acyl-carrier protein] reductase: B5D77_04035.
  Enoylglutaryl-[acp] methyl ester => Glutaryl-[acp] methyl ester. Enoylglutaryl-[acp] methyl ester + NADPH + H+ <=> Glutaryl-[acp] methyl ester + NADP+ (R10118, EC 1.3.1.10). Catalysed by enoyl-[acyl-carrier protein] reductase I: B5D77_04520.
  3-Ketopimeloyl-[acp] methyl ester => 3-Hydroxypimeloyl-[acp] methyl ester. 3-Ketopimeloyl-[acp] methyl ester + NADPH + H+ <=> 3-Hydroxypimeloyl-[acp] methyl ester + NADP+ (R10120, EC 1.1.1.100). Catalysed by 3-oxoacyl-[acyl-carrier protein] reductase: B5D77_04035.
  Enoylpimeloyl-[acp] methyl ester => Pimeloyl-[acyl-carrier protein] methyl ester. Enoylpimeloyl-[acp] methyl ester + NADPH + H+ <=> Pimeloyl-[acyl-carrier protein] methyl ester + NADP+ (R10122, EC 1.3.1.10). Catalysed by enoyl-[acyl-carrier protein] reductase I: B5D77_04520.
  7,8-Diaminononanoate => Dethiobiotin. ATP + 7,8-Diaminononanoate + CO2 <=> ADP + Orthophosphate + Dethiobiotin (R03182, EC 6.3.3.3). Catalysed by dethiobiotin synthetase: B5D77_09380.
